Pentose phosphate pathway in Odoribacter splanchnicus ERR1203973
Subsystem of AGORA2 Odoribacter splanchnicus ERR1203973, a genome-scale metabolic model of Odoribacter splanchnicus ERR1203973, version 2.01. It holds 16 reactions and 15 genes.
Reactions are grouped by the subsystem they have in other AGORA2 strains.

- 2-deoxy-D-ribose 5-phosphate(2-) <=> Acetaldehyde + Glyceraldehyde 3-phosphate in the cytoplasm. 2-Deoxy-D-ribose-5-phosphate acetaldehyde-lyase (EC 4.1.2.4), encoded by ERR1203973.contigs.RAST.CDS.3500.
- Glyceraldehyde 3-phosphate + Sedoheptulose 7-phosphate <=> D-Erythrose 4-phosphate + D-Fructose 6-phosphate in the cytoplasm. Transaldolase (EC 2.2.1.2), encoded by ERR1203973.contigs.RAST.CDS.1092.
- Sedoheptulose 1,7-bisphosphate <=> Dihydroxyacetone phosphate + D-Erythrose 4-phosphate in the cytoplasm. Sedoheptulose 1,7-bisphosphate D-glyceraldehyde-3-phosphate-lyase (EC 4.1.2.13), encoded by ERR1203973.contigs.RAST.CDS.3520 or ERR1203973.contigs.RAST.CDS.1146.
- D-Erythrose 4-phosphate + D-xylulose 5-phosphate(2-) <=> D-Fructose 6-phosphate + Glyceraldehyde 3-phosphate in the cytoplasm. Transketolase (EC 2.2.1.1), encoded by ERR1203973.contigs.RAST.CDS.1472.
- alpha-D-Ribose 5-phosphate + D-xylulose 5-phosphate(2-) <=> Glyceraldehyde 3-phosphate + Sedoheptulose 7-phosphate in the cytoplasm. Transketolase (EC 2.2.1.1), encoded by ERR1203973.contigs.RAST.CDS.1472.
- ATP + Sedoheptulose 7-phosphate => ADP + H+ + Sedoheptulose 1,7-bisphosphate in the cytoplasm. ATPSedoheptulose 7-phosphate 1-phosphotransferase (EC 2.7.1.11), encoded by ERR1203973.contigs.RAST.CDS.2381 or ERR1203973.contigs.RAST.CDS.1707 or ERR1203973.contigs.RAST.CDS.611.
- beta-D-glucose 6-phosphate + NADP+ <=> 6-phospho-D-glucono-1,5-lactone + H+ + NADPH in the cytoplasm. beta-D-Glucose-6-phosphateNADP+ 1-oxoreductase (EC 1.1.1.49), encoded by ERR1203973.contigs.RAST.CDS.3118.
- 6-phospho-D-glucono-1,5-lactone + H2O => 6-Phospho-D-gluconate + H+ in the cytoplasm. 6-Phosphogluconolactonase (EC 3.1.1.31), encoded by ERR1203973.contigs.RAST.CDS.1112.
- 6-Phospho-D-gluconate + NADP+ => CO2 + NADPH + D-ribulose 5-phosphate(2-) in the cytoplasm. Phosphogluconate Dehydrogenase (EC 1.1.1.351, 1.1.1.44), encoded by ERR1203973.contigs.RAST.CDS.3119.
- D-ribulose 5-phosphate(2-) <=> D-xylulose 5-phosphate(2-) in the cytoplasm. Ribulose 5-Phosphate 3-Epimerase (EC 5.1.3.1), encoded by ERR1203973.contigs.RAST.CDS.3950.
- alpha-D-Ribose 5-phosphate <=> D-ribulose 5-phosphate(2-) in the cytoplasm. Ribose-5-Phosphate Isomerase (EC 5.3.1.6), encoded by ERR1203973.contigs.RAST.CDS.3554.
- 6-Phospho-D-gluconate + NAD+ => CO2 + NADH + D-ribulose 5-phosphate(2-) in the cytoplasm. phosphogluconate dehydrogenase, NAD-dependent, encoded by ERR1203973.contigs.RAST.CDS.3119.
- D-Glucose 6-phosphate + NADP+ => 6-phospho-D-glucono-1,5-lactone + H+ + NADPH in the cytoplasm. glucose 6-phosphate dehydrogenase, encoded by ERR1203973.contigs.RAST.CDS.3118.
- ATP + alpha-D-Ribose 5-phosphate <=> AMP + H+ + 5-Phospho-alpha-D-ribose 1-diphosphate in the cytoplasm. Phosphoribosylpyrophosphate Synthetase (EC 2.7.6.1), encoded by ERR1203973.contigs.RAST.CDS.3470.
- ATP + D-ribulose => ADP + H+ + D-ribulose 5-phosphate(2-) in the cytoplasm. D-Ribulokinase (EC 2.7.1.47), encoded by ERR1203973.contigs.RAST.CDS.1753.
- ATP + L-Ribulose => ADP + H+ + L-Ribulose 5-phosphate in the cytoplasm. L-ribulokinase (L-ribulose) (EC 2.7.1.16), encoded by ERR1203973.contigs.RAST.CDS.1753.